Pathway: Chlorocyclohexane and chlorobenzene degradation - Phyllobacterium sp. 628
KEGG pathway phyl00361
Organism: Phyllobacterium sp. 628 (Prokaryotes > Bacteria > Alphaproteobacteria > Phyllobacterium)
Genes are placed on KEGG's reference pathway by orthology. The organism may not use every step.
Class: Metabolism > Xenobiotics biodegradation and metabolism

Reactions
* 2,5-Dichloro-carboxymethylenebut-2-en-4-olide => 2,5-Dichloro-4-oxohex-2-enedioate. 2,5-Dichloro-carboxymethylenebut-2-en-4-olide + H2O <=> 2,5-Dichloro-4-oxohex-2-enedioate (R06835, EC 3.1.1.45). Catalysed by carboxymethylenebutenolidase: HB779_18300.
* Chloroacetic acid => Glycolate. Chloroacetic acid + H2O <=> Glycolate + Hydrochloric acid (R05287, EC 3.8.1.2, 3.8.1.3). Catalysed by 2-haloacid dehalogenase: HB779_10160; haloacetate dehalogenase: HB779_07075.
* cis-2-Chloro-4-carboxymethylenebut-2-en-1,4-olide => 2-Chloromaleylacetate. cis-2-Chloro-4-carboxymethylenebut-2-en-1,4-olide + H2O <=> 2-Chloromaleylacetate (R05511, EC 3.1.1.45). Catalysed by carboxymethylenebutenolidase: HB779_18300.
* trans-4-Carboxymethylenebut-2-en-4-olide => 2-Maleylacetate. trans-4-Carboxymethylenebut-2-en-4-olide + H2O <=> 2-Maleylacetate (R06838, EC 3.1.1.45). Catalysed by carboxymethylenebutenolidase: HB779_18300.
* cis-4-Carboxymethylenebut-2-en-4-olide => 2-Maleylacetate. cis-4-Carboxymethylenebut-2-en-4-olide + H2O <=> 2-Maleylacetate (R03893, EC 3.1.1.45). Catalysed by carboxymethylenebutenolidase: HB779_18300.
* Protoanemonin => cis-Acetylacrylate. Protoanemonin + H2O <=> cis-Acetylacrylate (R05510, EC 3.1.1.45). Catalysed by carboxymethylenebutenolidase: HB779_18300.
* 4-Chlorocatechol => 5-Chloro-2-hydroxymuconic semialdehyde. 4-Chlorocatechol + Oxygen <=> 5-Chloro-2-hydroxymuconic semialdehyde (R05406, EC 1.13.11.2). Catalysed by catechol 2,3-dioxygenase: HB779_16655.
* 2,3,5-Trichlorodienelactone => 2,3,5-Trichloromaleylacetate. 2,3,5-Trichlorodienelactone + H2O <=> 2,3,5-Trichloromaleylacetate (R09136, EC 3.1.1.45). Catalysed by carboxymethylenebutenolidase: HB779_18300.
